XMP biosynthesis via de novo pathway in Streptococcus thermophilus LMG 18311

Class: Purine metabolism. Proteins placed by automatic annotation (unreviewed entries).

Sub-pathway: XMP from IMP
Step 1 of 1: IMP dehydrogenase (EC 1.1.1.205). Genes: guaB (stu2016, Q5M236)
  IMP + NAD(+) + H2O = XMP + NADH + H(+) [RHEA:11708]
